Pantothenate and CoA biosynthesis in Ferroglobus placidus DSM 10642
Subsystem of KBase model GCF_000025505.1, a genome-scale metabolic model of Ferroglobus placidus DSM 10642. It holds 10 reactions and 8 genes.
The model file names no subsystems; reactions are grouped by the subsystem or pathway that their identifiers have in BiGG, VMH, KEGG or MetaCyc, so a group may be only a fragment of its pathway.

1. ATP:pantothenate 4'-phosphotransferase, EC 2.7.1.33
   ATP + PAN ⇌ ADP + H+ + 4-phosphopantothenate  (cytosol)
   Genes: FERP_RS00705

2. (R)-4'-Phosphopantothenate:L-cysteine ligase, EC 6.3.2.5
   CTP + L-Cysteine + 4-phosphopantothenate → PPi + CMP + 2 H+ + (R)-4'-Phosphopantothenoyl-L-cysteine  (cytosol)
   Genes: coaBC [FERP_RS00700]

3. N-[(R)-4'-Phosphopantothenoyl]-L-cysteine carboxy-lyase, EC 4.1.1.36
   H+ + (R)-4'-Phosphopantothenoyl-L-cysteine → CO2 + Phosphopantetheine  (cytosol)
   Genes: coaBC [FERP_RS00700]

4. ATP:pantetheine-4'-phosphate adenylyltransferase, EC 2.7.7.3
   ATP + Phosphopantetheine ⇌ PPi + Dephospho-CoA  (cytosol)
   Genes: FERP_RS10080

5. ATP:dephospho-CoA 3'-phosphotransferase, EC 2.7.1.24
   ATP + Dephospho-CoA → ADP + CoA + H+  (cytosol)
   Genes: FERP_RS06485

6. (R)-4'-Phosphopantothenate:L-cysteine ligase, EC 6.3.2.5, 6.3.2.51
   ATP + L-Cysteine + 4-phosphopantothenate → PPi + AMP + 2 H+ + (R)-4'-Phosphopantothenoyl-L-cysteine  (cytosol)
   Genes: coaBC [FERP_RS00700]

7. (R)-Pantoate:NADP+ 2-oxidoreductase, EC 1.1.1.169
   NADP + Pantoate ⇌ NADPH + H+ + 2-Dehydropantoate  (cytosol)
   Genes: ilvC [FERP_RS01955] or (FERP_RS05135 and FERP_RS06205)

8. 2,3-Dihydroxy-3-methylbutanoate:NADP+ oxidoreductase (isomerizing), EC 1.1.1.86
   NADPH + H+ + ALCTT ⇌ NADP + 2,3-Dihydroxy-isovalerate  (cytosol)
   Genes: ilvC [FERP_RS01955]

9. 2,3-Dihydroxy-3-methylbutanoate hydro-lyase, EC 4.2.1.9
   2,3-Dihydroxy-isovalerate → H2O + 3-Methyl-2-oxobutanoate  (cytosol)
   Genes: ilvD [FERP_RS07825]

10. CoA:apo-[acyl-carrier-protein] pantetheinephosphotransferase, EC 2.7.8.-, 2.7.8.7
   CoA + apo-ACP → Adenosine 3-5-bisphosphate + ACP  (cytosol)

Genes: coaBC, ilvD, FERP_RS06485, FERP_RS10080, FERP_RS00705, ilvC, FERP_RS05135, FERP_RS06205